Organism: Nakamurella multipartita DSM 44233. Proteins placed by automatic annotation (unreviewed entries).

Sub-pathway: 5-phospho-alpha-D-ribose 1-diphosphate from D-ribose 5-phosphate (route I)
Step 1 of 1: ribose-phosphate diphosphokinase (EC 2.7.6.1). Genes: prs (Namu_4527, C8X6Q8)
  D-ribose 5-phosphate + ATP = 5-phospho-alpha-D-ribose 1-diphosphate + AMP + H(+) [RHEA:15609]

Pathway: 5-phospho-alpha-D-ribose 1-diphosphate biosynthesis (metabolic intermediate biosynthesis) in Nakamurella multipartita DSM 44233.
